Tetrahydrofolate interconversion in Himantopus himantopus

Class: One-carbon metabolism. Proteins placed by automatic annotation (unreviewed entries).

Member: glycine hydroxymethyltransferase (EC 2.1.2.1). Genes: Shmt1 (HIMHIM_R12489, A0A7L1LE27)
  (6R)-5,10-methylene-5,6,7,8-tetrahydrofolate + glycine + H2O = (6S)-5,6,7,8-tetrahydrofolate + L-serine [RHEA:15481]
Member: methylenetetrahydrofolate reductase (NADPH) (EC 1.5.1.53); methylenetetrahydrofolate reductase [NAD(P)H] (EC 1.5.1.20). Genes: Mthfr (HIMHIM_R03584, A0A7L1LFN6)
  (6S)-5-methyl-5,6,7,8-tetrahydrofolate + NADP(+) = (6R)-5,10-methylene-5,6,7,8-tetrahydrofolate + NADPH + H(+) [RHEA:19817]
Member: methenyltetrahydrofolate cyclohydrolase (EC 3.5.4.9); formate--tetrahydrofolate ligase (EC 6.3.4.3). Genes: Mthfd1 (HIMHIM_R09957, A0A7L1KPQ9)
  (6R)-5,10-methenyltetrahydrofolate + H2O = (6R)-10-formyltetrahydrofolate + H(+) [RHEA:23700]
  (6S)-5,6,7,8-tetrahydrofolate + formate + ATP = (6R)-10-formyltetrahydrofolate + ADP + phosphate [RHEA:20221]
Other members. Genes: Mthfd1l (HIMHIM_R11381, A0A7L1KVP8), Shmt2 (HIMHIM_R02542, A0A7L1KZV6)
